MapMan bin: Protein homeostasis > ubiquitin-proteasome system > N-degron pathways > Arg/N-degron pathway > N-terminal modification > cysteine oxidase (PCO)
Species: Triticum aestivum
Database: MapMan bin assignment (PLAZA 5.0)
Identifier: 19.2.1.2.1.1
Parent bin: Protein homeostasis > ubiquitin-proteasome system > N-degron pathways > Arg/N-degron pathway > N-terminal modification

Genes assigned to this bin (18):
- LOC123103492 (plant cysteine oxidase 5)
- LOC123047278 (plant cysteine oxidase 3)
- LOC123119220 (plant cysteine oxidase 2)
- LOC123124699 (plant cysteine oxidase 5)
- LOC123128046 (plant cysteine oxidase 4)
- LOC123110174 (plant cysteine oxidase 2)
- LOC123149543 (plant cysteine oxidase 2)
- LOC123137828 (plant cysteine oxidase 4)
- LOC123115497 (plant cysteine oxidase 2)
- LOC123106393 (plant cysteine oxidase 2)
- LOC123124179 (plant cysteine oxidase 2)
- LOC123145141 (plant cysteine oxidase 4)
- LOC123114571 (plant cysteine oxidase 1-like)
- LOC123055077 (plant cysteine oxidase 3)
- LOC542921 (plant cysteine oxidase 2)
- LOC123116068 (plant cysteine oxidase 4)
- LOC123190927 (plant cysteine oxidase 3)
- LOC123102068 (plant cysteine oxidase 2)
